Organism: Streptosporangium saharense. Proteins placed by automatic annotation (unreviewed entries).

Sub-pathway: L-homoserine from L-aspartate
Step 1 of 3: aspartate kinase (EC 2.7.2.4). Genes: FHS44_004213 (A0A7W7QP42)
  L-aspartate + ATP = 4-phospho-L-aspartate + ADP [RHEA:23776]
Step 2 of 3: aspartate-semialdehyde dehydrogenase (EC 1.2.1.11). Genes: asd (FHS44_004214, A0A7W7QNZ6)
  L-aspartate 4-semialdehyde + phosphate + NADP(+) = 4-phospho-L-aspartate + NADPH + H(+) [RHEA:24284]
Step 3 of 3: homoserine dehydrogenase (EC 1.1.1.3). Genes: FHS44_001585 (A0A7W7QJ97)
  L-homoserine + NAD(+) = L-aspartate 4-semialdehyde + NADH + H(+) [RHEA:15757]
  L-homoserine + NADP(+) = L-aspartate 4-semialdehyde + NADPH + H(+) [RHEA:15761]

Sub-pathway: L-methionine from L-homocysteine (MetE route)
Step 1 of 1: 5-methyltetrahydropteroyltriglutamate--homocysteine S-methyltransferase (EC 2.1.1.14). Genes: metE (FHS44_002739, A0A7W7QLA1)
  5-methyltetrahydropteroyltri-L-glutamate + L-homocysteine = tetrahydropteroyltri-L-glutamate + L-methionine [RHEA:21196]

Sub-pathway: L-methionine from L-homocysteine (MetH route)
Step 1 of 1: methionine synthase (EC 2.1.1.13). Genes: FHS44_002105 (A0A7W7QK11), FHS44_006704 (A0A7W7VR00)
  (6S)-5-methyl-5,6,7,8-tetrahydrofolate + L-homocysteine = (6S)-5,6,7,8-tetrahydrofolate + L-methionine [RHEA:11172]

Pathway: L-methionine biosynthesis via de novo pathway (amino-acid biosynthesis) in Streptosporangium saharense.
